Organism: Tripterygium wilfordii
Source: MapMan bin assignment (PLAZA 5.0)

Genes assigned to this bin (2):
- TWI36G1174
- TWI75G1604

MapMan bin: RNA biosynthesis > organelle machinery > RNA polymerase activities > plastid-encoded RNA polymerase (PEP) complex > regulatory co-factor components > component PRIN2
Identifier: 15.6.1.2.3.9
Parent bin: RNA biosynthesis > organelle machinery > RNA polymerase activities > plastid-encoded RNA polymerase (PEP) complex > regulatory co-factor components
